# RNA processing > ribonuclease activities > RNA-dependent RNase P complex

Organism: Utricularia gibba
Source: MapMan bin assignment (PLAZA 5.0)

RNA processing > ribonuclease activities > RNA-dependent RNase P complex > component POP1 (1):
unitig_8.g3963

RNA processing > ribonuclease activities > RNA-dependent RNase P complex > component RPP30/POP2 (1):
unitig_736.g22430

RNA processing > ribonuclease activities > RNA-dependent RNase P complex > component RPP38/POP3 (1):
- unitig_8.g4039

RNA processing > ribonuclease activities > RNA-dependent RNase P complex > component RPP29/POP4 (1):
unitig_32.g11040

RNA processing > ribonuclease activities > RNA-dependent RNase P complex > component RPP14/POP5 (1):
unitig_0.g2433

RNA processing > ribonuclease activities > RNA-dependent RNase P complex > component RPP25/POP6 or RPP20/POP7 (3):
- unitig_85.g27277
- unitig_82.g27111
- unitig_46.g18036

RNA processing > ribonuclease activities > RNA-dependent RNase P complex > component RPP21 (1):
unitig_32.g11599

Identifier: 16.6.3
Parent bin: RNA processing > ribonuclease activities
Child terms with annotated genes: RNA processing > ribonuclease activities > RNA-dependent RNase P complex > component POP1 (1); RNA processing > ribonuclease activities > RNA-dependent RNase P complex > component RPP30/POP2 (1); RNA processing > ribonuclease activities > RNA-dependent RNase P complex > component RPP38/POP3 (1); RNA processing > ribonuclease activities > RNA-dependent RNase P complex > component RPP29/POP4 (1); RNA processing > ribonuclease activities > RNA-dependent RNase P complex > component RPP14/POP5 (1); RNA processing > ribonuclease activities > RNA-dependent RNase P complex > component RPP25/POP6 or RPP20/POP7 (3); RNA processing > ribonuclease activities > RNA-dependent RNase P complex > component RPP21 (1)
